Coenzyme F0 biosynthesis in Nocardia ninae NBRC 108245

Class: Cofactor biosynthesis. Proteins placed by automatic annotation (unreviewed entries).

Member: 5-amino-6-(D-ribitylamino)uracil--L-tyrosine 4-hydroxyphenyl transferase (EC 2.5.1.147); 7,8-didemethyl-8-hydroxy-5-deazariboflavin synthase (EC 4.3.1.32). Genes: NN4_55790 (A0A511MK96)
  5-amino-6-(D-ribitylamino)uracil + L-tyrosine + S-adenosyl-L-methionine = 5-amino-5-(4-hydroxybenzyl)-6-(D-ribitylimino)-5,6-dihydrouracil + 2-iminoacetate + 5'-deoxyadenosine + L-methionine + H(+) [RHEA:55200]
  5-amino-5-(4-hydroxybenzyl)-6-(D-ribitylimino)-5,6-dihydrouracil + S-adenosyl-L-methionine = 7,8-didemethyl-8-hydroxy-5-deazariboflavin + 5'-deoxyadenosine + L-methionine + NH4(+) + H(+) [RHEA:55204]
